Organism: Rattus norvegicus (translated from human by orthology)

Regulation collected from pathway and interaction resources:
1. A0A0G2JSI8 regulates transcription of [this gene product] [HTRIdb; PMID 20610535]
2. Cebpb (CCAAT/enhancer-binding protein beta) induces transcription of [this gene product] [ExTRI, NTNU.Curated; PMID 10887174]
3. Esr1 regulates transcription of [this gene product] [HTRIdb; PMID 18414489]
4. Binding partners, no direction known: A0A0G2K8J9 [HINT, HuRI, IntAct; PMID 25910212, 25416956, 32296183]; A0A8I5ZTU1 [HINT, HuRI, IntAct; PMID 25910212, 25416956, 32296183]; Dsp [DIP, HPRD; PMID 7525601]; Golga2 [HINT, IntAct; PMID 25910212, 26871637, 25416956, 31515488]; Hgs [HINT, IntAct; PMID 26871637, 25416956]; Kifc3 [HINT, HuRI; PMID 25910212]; Krt13 [HINT, HuRI, IntAct; PMID 25910212, 31515488, 32296183]; Krt17 [HPRD, SPIKE; PMID 16189514]; Krt18 [HuRI, IntAct; PMID 30021884, 32296183]; Krt18 [HuRI, IntAct; PMID 30021884, 32296183]; Krt31 [HINT, HuRI, IntAct; PMID 25910212, 25416956, 32296183]; Krt33a [HINT, HuRI, IntAct; PMID 25910212, 25416956, 32296183]; Krt40 [HINT, HuRI, IntAct; PMID 25910212, 26871637, 25416956, 32296183]; Tchp [HINT, HPRD; PMID 15731013, 15731017]; Tfip11 [HINT, HuRI, IntAct; PMID 25910212, 25416956, 31515488, 32296183]; Trim23 [HINT, InnateDB, IntAct; PMID 25910212, 25416956]; Trim54 [HINT, HuRI, IntAct; PMID 25910212, 25416956, 31515488, 32296183]

Target: Krt6a
Identifier: Q4FZU2
Protein name: Keratin, type II cytoskeletal 6A